L-phenylalanine biosynthesis in Mesorhizobium metallidurans STM 2683

Class: Amino-acid biosynthesis. Proteins placed by automatic annotation (unreviewed entries).

Sub-pathway: phenylpyruvate from prephenate
Step 1 of 1: prephenate dehydratase (EC 4.2.1.51). Genes: MESS2_1700002 (M5EP10), MESS2_1030133 (M5EUA2)
  prephenate + H(+) = 3-phenylpyruvate + CO2 + H2O [RHEA:21648]
